Mismatch repair - Acinetobacter defluvii
KEGG pathway adv03430
Organism: Acinetobacter defluvii (Prokaryotes > Bacteria > other Gammaproteobacteria > Acinetobacter)
Projected from a reference pathway through KEGG orthologs, so not all of it need apply to this organism.
Class: Genetic Information Processing > Replication and repair

Genes:
- mutS (DJ533_08640): DNA mismatch repair protein MutS [K03555]
- mutL (DJ533_11600): DNA mismatch repair endonuclease MutL [K03572]
- DJ533_16620: ATP-dependent helicase [K03657; EC 5.6.2.4]
- DJ533_13385: 3'-5' exonuclease [K10857; EC 3.1.11.-]
- recJ (DJ533_03100): single-stranded-DNA-specific exonuclease RecJ [K07462; EC 3.1.-.-]
- ssb (DJ533_03640): single-stranded DNA-binding protein [K03111]
- dnaE (DJ533_12290): DNA polymerase III subunit alpha [K02337; EC 2.7.7.7]
- DJ533_02515: DNA polymerase III subunit beta [K02338; EC 2.7.7.7]
- DJ533_10205: DNA polymerase III subunit gamma/tau [K02343; EC 2.7.7.7]
- holA (DJ533_15645): DNA polymerase III subunit delta [K02340; EC 2.7.7.7]
- DJ533_11525: DNA polymerase III subunit delta' [K02341; EC 2.7.7.7]
- dnaQ (DJ533_12985): DNA polymerase III subunit epsilon [K14159; EC 3.1.26.4, 2.7.7.7]
- DJ533_04135: DNA polymerase III subunit chi [K02339; EC 2.7.7.7]
- ligA (DJ533_14900): NAD-dependent DNA ligase LigA [K01972; EC 6.5.1.2]
